3-deoxy-D-manno-octulosonate biosynthesis in Francisella opportunistica

Class: Carbohydrate biosynthesis. Proteins placed by automatic annotation (unreviewed entries).

Sub-pathway: 3-deoxy-D-manno-octulosonate from D-ribulose 5-phosphate
Step 2 of 3: 3-deoxy-8-phosphooctulonate synthase (EC 2.5.1.55). Genes: kdsA (CGC43_02655, A0A345JQF7)
  D-arabinose 5-phosphate + phosphoenolpyruvate + H2O = 3-deoxy-alpha-D-manno-2-octulosonate-8-phosphate + phosphate [RHEA:14053]
